rosmarinic acid biosynthesis II

Organism: Sphagnum fallax
Source: SfallaxCyc enzyme list, placed on PMN pathways by enzyme name (computationally predicted pathway/genome database)

Identifier: PWY-5049
Pathway class: Rosmarinate Biosynthesis
Part of: superpathway of rosmarinic acid biosynthesis
Evidence in the reference record: computational

Summary (from the reference record of this pathway):
General background: Rosmarinic acid (RA) is an ester of caffeic acid and 3,4-dihydrophenyllactic acid and is widely spread in species of the Lamiaceae and Boraginaceae [PMID 12482446] but also occurs in lower plants such as ferns and hornworts [PMID 12721853]. RA biosynthesis has been first investigated in Mentha arvense and Mentha piperita [PMID 5484678] confirming the involvement of two parallel pathways for the making of rosmarinic acid. The metabolic origin for the formation of the two crucial compounds coumaroyl-CoA and 4-hydroxyphenyllactate was identified as L-phenylalanine and L-tyrosine, respectively. Further research led to the clarification of the biosynthetic route in Coleus blumei (syn. Solenostemon scutellarioides) [PMID 12482446]. About the pathway: The most experimental support for the RA biosynthesis has been obtained from species of the Lamiaceae family (Coleus blumei, Anchusa officinalis) elucidating the detailed enzymatic steps resulting in the formation of RA (rosmarinic acid biosynthesis I). However, several enzymes of this pathway possess the ability to convert different substrates with comparable efficiency indicating that the production of rosmarinic acid may also be accomplished via a pathway variant (this pathway). Two crucial steps in the RA biosynthetic route comprise the reduction of 4-hydroxyphenylpyruvate to 4-hydroxyphenyllactate (hydroxyphenylpyruvate reductase - [PMID 15284489]) and the subsequent connection of this RA intermediate with coumaroyl-CoA in a transesterification reaction catalyzed by rosmarinic acid synthase. In addition to their usual monohydroxylated substrates both enzymes convert readily the corresponding dihydroxylated substrates to 3,4-dihydroxyphenyllactic acid (DHPL) [PMID 15284489]and rosmarinic acid, respectively. The enzyme catalyzing the entry step into this potential pathway is tyrosine hydroxylase (EC 1.14.16.2) and has been purified from Portulaca grandiflora. The formation of L-3,4-dihydroxyphenylalanine (DOPA) can also be accomplished by the action of polyphenol oxidases (EC 1.10.3.1) (e.g. [PMID 7948897]). The following reaction (transamination to 3,4-dihydroxypyruvate) has been found to be occurring in animals and bacteria but remains to be validated for plants. It is not known precisely at what stage in the rosmarinic acid biosynthesis the two hydroxygroups in the 3- and 3'-position of the phenolic rings are introduced. At present the depicted pathway can not be ruled out but it is more likely that the major biogenesis of RA proceeds via the pathway described in rosmarinic acid biosynthesis I.

Reactions in order:
1. 5,6,7,8-tetrahydrobiopterin + L-tyrosine + dioxygen => L-dopa + 4a-hydroxy-L-erythro-5,6,7,8-tetrahydrobiopterin (EC 1.14.16.2; TYROSINE-3-MONOOXYGENASE-RXN)
   no enzyme is linked to this step in the database
2. L-dopa + 2-oxoglutarate <=> 3-(3,4-dihydroxyphenyl)pyruvate + L-glutamate (EC 2.6.1.49; 2.6.1.49-RXN)
   no enzyme is linked to this step in the database
3. 3-(3,4-dihydroxyphenyl)pyruvate + NAD(P)H + H+ => (R)-3-(3,4-dihydroxyphenyl)lactate + NAD(P)+ (EC 1.1.1.237; RXN-7632)
   enzyme: hydroxyphenyllactate dehydrogenase, encoded by Sphfalx06G057200, Sphfalx15G079500, Sphfalx10G033200, Sphfalx11G030700
4. (R)-3-(3,4-dihydroxyphenyl)lactate + (E)-caffeoyl-CoA => rosmarinate + coenzyme A (EC 2.3.1.140; RXN-7633)
   no enzyme is linked to this step in the database

Genes (4): Sphfalx06G057200, Sphfalx15G079500, Sphfalx10G033200, Sphfalx11G030700
